One subsystem of EMBL GEMs Acinetobacter populi PBJ7, a genome-scale metabolic model of Acinetobacter populi PBJ7: 40 reactions and 25 genes.
The model file names no subsystems; reactions are grouped by the subsystem or pathway that their identifiers have in BiGG, VMH, KEGG or MetaCyc, so a group may be only a fragment of its pathway.

reaction | equation | compartment | EC | gene rule | PMID
Chloride transport out via proton antiport (2:1) (periplasm) | H+ [cytosol] + 2 Chloride [periplasm] → 2 Chloride [cytosol] + H+ [periplasm] | several | - | - | -
Cuprous Oxidase (Cu+1) | 4 Cu+ + 4 H+ + O2 → 4 Cu2+ + 2 H2O | periplasm | 1.16.3 | WP_087620492.1 | -
Copper transport in via permease (no H+) | Cu2+ [periplasm] → Cu2+ [cytosol] | several | - | WP_087621390.1 | -
Cyanide sulfurtransferase (periplasmic) | Hydrogen cyanide + Thiosulfate → H+ + Sulfite + Thiocyanate | periplasm | 2.8.1.1 | WP_087621836.1 | -
FMNH2-dependent monooxygenase | Reduced FMN + Isethionic acid + O2 → FMN + Glycolaldehyde + H+ + H2O + Sulfite | cytosol | 1.14.14.5 | WP_087620976.1 | -
FMNH2-dependent monooxygenase (methanesulfonate) | Reduced FMN + Methanesulfonate + O2 → Formaldehyde + FMN + H+ + H2O + Sulfite | cytosol | 1.14.14.5 | WP_087620976.1 | -
FMNH2-dependent monooxygenase (ethanesulfonate) | Ethanesulfonate + Reduced FMN + O2 → Acetaldehyde + FMN + H+ + H2O + Sulfite | cytosol | - | WP_087620976.1 | -
FMNH2-dependent monooxygenase (butanesulfonate) | Butanesulfonate + Reduced FMN + O2 → Butanal + FMN + H+ + H2O + Sulfite | cytosol | 1.14.14.5 | WP_087620976.1 | -
FMNH2-dependent monooxygenase (sulfoacetate) | Reduced FMN + O2 + Sulfoacetate → FMN + Glyoxylate + H+ + H2O + Sulfite | cytosol | - | WP_087620976.1 | -
Iron (+2) transport in via permease (no H+) | Fe2+ [periplasm] → Fe2+ [cytosol] | several | - | WP_087621390.1 | -
Fe-enterobactin transport via ABC system (periplasm) | ATP [cytosol] + H2O [cytosol] + Fe-enterobactin [periplasm] → ADP [cytosol] + Fe-enterobactin [cytosol] + H+ [cytosol] + Phosphate [cytosol] | several | 3.6.3.34 | - | -
Fe-enterobactin reduction (Fe(III)-unloading) | 2 Fe-enterobactin + Reduced FMN → 2 Enterochelin + 2 Fe2+ + FMN + 2 H+ | cytosol | - | - | -
Enterochelin transport (secretion periplasm) | Enterochelin [periplasm] + H+ [periplasm] → H+ [cytosol] + Enterochelin [extracellular space] | several | - | WP_087619648.1 | -
Ferroxidase | 4 Fe2+ + 4 H+ + O2 → 4 Fe3+ + 2 H2O | periplasm | 1.16.3.1 | WP_087620492.1 | -
Magnesium (+2) transport in via diffusion | Magnesium [periplasm] → Magnesium [cytosol] | several | - | WP_087619503.1 | -
Molybdate transport via ABC system (periplasm) | ATP [cytosol] + H2O [cytosol] + Molybdate [periplasm] → ADP [cytosol] + H+ [cytosol] + Molybdate [cytosol] + Phosphate [cytosol] | several | 3.6.3.29 | (WP_087620663.1 and WP_087620664.1 and WP_087620665.1) or (WP_087620246.1 and WP_087620248.1 and WP_087620249.1 and WP_087620250.1) | -
Sodium transport out via proton antiport (cytoplasm to periplasm) | Sodium [cytosol] + H+ [periplasm] → H+ [cytosol] + Sodium [periplasm] | several | - | WP_087620725.1 or WP_087621231.1 | -
Ammonia reversible transport (periplasm) | Ammonium [periplasm] ⇌ Ammonium [cytosol] | several | - | WP_087621156.1 (can also be spontaneous) | -
NO transport (diffusion) | Nitric oxide [periplasm] ⇌ Nitric oxide [cytosol] | several | - | none (spontaneous) | -
O2 transport via diffusion (periplasm) | O2 [periplasm] ⇌ O2 [cytosol] | several | - | none (spontaneous) | -
Phosphate reversible transport via symport (periplasm) | H+ [periplasm] + Phosphate [periplasm] ⇌ H+ [cytosol] + Phosphate [cytosol] | several | - | WP_087621465.1 | -
Salmochelin S4 Fe III transport via ABC system periplasm | ATP [cytosol] + H2O [cytosol] + Salmochelin-S4-Fe-III [periplasm] → ADP [cytosol] + H+ [cytosol] + Phosphate [cytosol] + Salmochelin-S4-Fe-III [cytosol] | several | - | - | -
Salmochelin S4 Fe III reduction Fe III unloading | FADH2 + 2 Salmochelin-S4-Fe-III → FAD + 2 Fe2+ + 2 H+ + 2 Salmochelin-S4 | cytosol | - | - | -
Salmochelin S4 transport secretion periplasm | H+ [periplasm] + Salmochelin-S4 [periplasm] → H+ [cytosol] + Salmochelin-S4 [extracellular space] | several | - | - | -
Sulfate transport via ABC system (periplasm) | ATP [cytosol] + H2O [cytosol] + Sulfate [periplasm] → ADP [cytosol] + H+ [cytosol] + Phosphate [cytosol] + Sulfate [cytosol] | several | 3.6.3.25 | (WP_087620663.1 and WP_087620664.1 and WP_087620665.1) or (WP_087620246.1 and WP_087620248.1 and WP_087620249.1 and WP_087620250.1) | -
Thiosulfate transport via ABC system (periplasm) | ATP [cytosol] + H2O [cytosol] + Thiosulfate [periplasm] → ADP [cytosol] + H+ [cytosol] + Phosphate [cytosol] + Thiosulfate [cytosol] | several | 3.6.3.25 | WP_087620246.1 and WP_087620248.1 and WP_087620249.1 and WP_087620250.1 | -
Cadmium (Cd+2) transport out via proton antiport (periplasm) | Cadmium [cytosol] + H+ [periplasm] → H+ [cytosol] + Cadmium [periplasm] | several | - | WP_087619622.1 | -
Cadmium (+2) transport in via permease (no H+) | Cadmium [periplasm] → Cadmium [cytosol] | several | - | WP_087621390.1 | -
Cobalt (Co+2) transport out via proton antiport (periplasm) | Co2+ [cytosol] + H+ [periplasm] → H+ [cytosol] + Co2+ [periplasm] | several | - | WP_087619622.1 | -
Cobalt transport in via permease (no H+) | Co2+ [periplasm] → Co2+ [cytosol] | several | - | WP_087619503.1 or WP_087621390.1 | -
Potassium transport in via proton symport (periplasm) | H+ [periplasm] + Potassium [periplasm] → H+ [cytosol] + Potassium [cytosol] | several | - | WP_087619731.1 | -
Potassium transport out via proton antiport (periplasm) | Potassium [cytosol] + H+ [periplasm] → H+ [cytosol] + Potassium [periplasm] | several | - | WP_087619278.1 or WP_087621152.1 or WP_087621231.1 | -
Manganese (Mn+2) transport out via proton antiport (periplasm) | Mn2+ [cytosol] + H+ [periplasm] → H+ [cytosol] + Mn2+ [periplasm] | several | - | WP_087619622.1 | -
Manganese transport in via permease (no H+) | Mn2+ [periplasm] → Mn2+ [cytosol] | several | - | WP_087621390.1 | -
Nickle (Ni+2) transport out via proton antiport (periplasm) | Nickel [cytosol] + H+ [periplasm] → H+ [cytosol] + Nickel [periplasm] | several | - | WP_087619622.1 | -
Nickel (+2) transport in via permease (no H+) | Nickel [periplasm] → Nickel [cytosol] | several | - | WP_087619503.1 | -
Zinc (Zn+2) ABC transporter, efflux (periplasm) | ATP [cytosol] + H2O [cytosol] + Zinc [cytosol] → ADP [cytosol] + H+ [cytosol] + Phosphate [cytosol] + Zinc [periplasm] | several | 3.6.3.5 | WP_087621232.1 | -
Zinc transport in via permease (no H+) | Zinc [periplasm] → Zinc [cytosol] | several | - | WP_087621390.1 | -
Zinc (Zn+2) transport out via proton antiport (periplasm) | Zinc [cytosol] + H+ [periplasm] → H+ [cytosol] + Zinc [periplasm] | several | - | WP_087619622.1 | -
Zinc (Zn+2) transport via ABC system (periplasm) | ATP [cytosol] + H2O [cytosol] + Zinc [periplasm] → ADP [cytosol] + H+ [cytosol] + Phosphate [cytosol] + Zinc [cytosol] | several | 3.6.3.5 | WP_087619805.1 and WP_087619807.1 and WP_087619808.1 | -

Genes: WP_087619622.1, WP_087621390.1, WP_087619503.1, WP_087620492.1, WP_087621836.1, WP_087620976.1, WP_087619648.1, WP_087619731.1, WP_087619278.1, WP_087621152.1, WP_087621231.1, WP_087620663.1, WP_087620664.1, WP_087620665.1, WP_087620246.1, WP_087620248.1, WP_087620249.1, WP_087620250.1, WP_087620725.1, WP_087621156.1, WP_087621465.1, WP_087621232.1, WP_087619805.1, WP_087619807.1, WP_087619808.1

Subsystem: Inorganic Ion Transport and Metabolism